A KEGG organism pathway
Organism: Candidatus Megaera endosymbiont of Mesostigma viride (Prokaryotes > Bacteria > Alphaproteobacteria > Megaera)
Genes are placed on KEGG's reference pathway by orthology. The organism may not use every step.

[Reactions]
* Phenylpyruvate <=> L-Phenylalanine. L-Phenylalanine + 2-Oxoglutarate <=> Phenylpyruvate + L-Glutamate (R00694, EC 2.6.1.1). Catalysed by aspartate aminotransferase: LF888_00090.
* Phenylpyruvate => 2-Hydroxyphenylacetate. Phenylpyruvate + Oxygen <=> 2-Hydroxyphenylacetate + CO2 (R01372, EC 1.13.11.27). Catalysed by 4-hydroxyphenylpyruvate dioxygenase: hppD (LF888_00455).

Name of this pathway: Phenylalanine metabolism - Candidatus Megaera endosymbiont of Mesostigma viride
KEGG pathway menm00360
Class: Metabolism > Amino acid metabolism
